Protein biosynthesis > organelle machinery > plastidial ribosome > large ribosomal subunit proteome
Sorghum bicolor, MapMan bin assignment (PLAZA 5.0)

Identifier: 17.7.2.1
Parent bin: Protein biosynthesis > organelle machinery > plastidial ribosome
Child terms with annotated genes: Protein biosynthesis > organelle machinery > plastidial ribosome > large ribosomal subunit proteome > component psRPL1 (1); Protein biosynthesis > organelle machinery > plastidial ribosome > large ribosomal subunit proteome > component psRPL12 (1); Protein biosynthesis > organelle machinery > plastidial ribosome > large ribosomal subunit proteome > component psRPL13 (1); Protein biosynthesis > organelle machinery > plastidial ribosome > large ribosomal subunit proteome > component psRPL15 (1); Protein biosynthesis > organelle machinery > plastidial ribosome > large ribosomal subunit proteome > component psRPL17 (1); Protein biosynthesis > organelle machinery > plastidial ribosome > large ribosomal subunit proteome > component psRPL18 (1); Protein biosynthesis > organelle machinery > plastidial ribosome > large ribosomal subunit proteome > component psRPL19 (1); Protein biosynthesis > organelle machinery > plastidial ribosome > large ribosomal subunit proteome > component psRPL21 (1); Protein biosynthesis > organelle machinery > plastidial ribosome > large ribosomal subunit proteome > component psRPL23 (1); Protein biosynthesis > organelle machinery > plastidial ribosome > large ribosomal subunit proteome > component psRPL24 (1); Protein biosynthesis > organelle machinery > plastidial ribosome > large ribosomal subunit proteome > component psRPL27 (1); Protein biosynthesis > organelle machinery > plastidial ribosome > large ribosomal subunit proteome > component psRPL28 (1); Protein biosynthesis > organelle machinery > plastidial ribosome > large ribosomal subunit proteome > component psRPL29 (1); Protein biosynthesis > organelle machinery > plastidial ribosome > large ribosomal subunit proteome > component psRPL31 (1); Protein biosynthesis > organelle machinery > plastidial ribosome > large ribosomal subunit proteome > component psRPL32 (2); Protein biosynthesis > organelle machinery > plastidial ribosome > large ribosomal subunit proteome > component psRPL34 (1); Protein biosynthesis > organelle machinery > plastidial ribosome > large ribosomal subunit proteome > component psRPL3 (1); Protein biosynthesis > organelle machinery > plastidial ribosome > large ribosomal subunit proteome > component psRPL35 (1); Protein biosynthesis > organelle machinery > plastidial ribosome > large ribosomal subunit proteome > component psPSRP5 (2); Protein biosynthesis > organelle machinery > plastidial ribosome > large ribosomal subunit proteome > component psPSRP6 (1); Protein biosynthesis > organelle machinery > plastidial ribosome > large ribosomal subunit proteome > component psRPL4 (1); Protein biosynthesis > organelle machinery > plastidial ribosome > large ribosomal subunit proteome > component psRPL5 (1); Protein biosynthesis > organelle machinery > plastidial ribosome > large ribosomal subunit proteome > component psRPL6 (1); Protein biosynthesis > organelle machinery > plastidial ribosome > large ribosomal subunit proteome > component psRPL9 (1); Protein biosynthesis > organelle machinery > plastidial ribosome > large ribosomal subunit proteome > component psRPL10 or mtRPL10 (2); Protein biosynthesis > organelle machinery > plastidial ribosome > large ribosomal subunit proteome > component psRPL11 (1)

Protein biosynthesis > organelle machinery > plastidial ribosome > large ribosomal subunit proteome > component psRPL1 (1):
LOC8082351

Protein biosynthesis > organelle machinery > plastidial ribosome > large ribosomal subunit proteome > component psRPL12 (1):
LOC8060137

Protein biosynthesis > organelle machinery > plastidial ribosome > large ribosomal subunit proteome > component psRPL13 (1):
LOC8072074

Protein biosynthesis > organelle machinery > plastidial ribosome > large ribosomal subunit proteome > component psRPL15 (1):
LOC8056875

Protein biosynthesis > organelle machinery > plastidial ribosome > large ribosomal subunit proteome > component psRPL17 (1):
- LOC8057389 (50S ribosomal protein L17, chloroplastic)

Protein biosynthesis > organelle machinery > plastidial ribosome > large ribosomal subunit proteome > component psRPL18 (1):
- LOC8079691 (50S ribosomal protein L18, chloroplastic)

Protein biosynthesis > organelle machinery > plastidial ribosome > large ribosomal subunit proteome > component psRPL19 (1):
LOC8073975

Protein biosynthesis > organelle machinery > plastidial ribosome > large ribosomal subunit proteome > component psRPL21 (1):
LOC8059054

Protein biosynthesis > organelle machinery > plastidial ribosome > large ribosomal subunit proteome > component psRPL23 (1):
- Sobic.010G052866

Protein biosynthesis > organelle machinery > plastidial ribosome > large ribosomal subunit proteome > component psRPL24 (1):
LOC8083304

Protein biosynthesis > organelle machinery > plastidial ribosome > large ribosomal subunit proteome > component psRPL27 (1):
- LOC8059374 (50S ribosomal protein L27, chloroplastic)

Protein biosynthesis > organelle machinery > plastidial ribosome > large ribosomal subunit proteome > component psRPL28 (1):
LOC8064876

Protein biosynthesis > organelle machinery > plastidial ribosome > large ribosomal subunit proteome > component psRPL29 (1):
LOC8075691

Protein biosynthesis > organelle machinery > plastidial ribosome > large ribosomal subunit proteome > component psRPL31 (1):
- LOC8054924 (50S ribosomal protein L31, chloroplastic)

Protein biosynthesis > organelle machinery > plastidial ribosome > large ribosomal subunit proteome > component psRPL32 (2):
- Sobic.003G166400
- Sobic.002G148166

Protein biosynthesis > organelle machinery > plastidial ribosome > large ribosomal subunit proteome > component psRPL34 (1):
- LOC110434129 (50S ribosomal protein L34, chloroplastic)

Protein biosynthesis > organelle machinery > plastidial ribosome > large ribosomal subunit proteome > component psRPL3 (1):
LOC8057538

Protein biosynthesis > organelle machinery > plastidial ribosome > large ribosomal subunit proteome > component psRPL35 (1):
- LOC8069333 (50S ribosomal protein L35, chloroplastic)

Protein biosynthesis > organelle machinery > plastidial ribosome > large ribosomal subunit proteome > component psPSRP5 (2):
- LOC8074547 (50S ribosomal protein 5, chloroplastic)
- LOC8084491 (50S ribosomal protein 5, chloroplastic)

Protein biosynthesis > organelle machinery > plastidial ribosome > large ribosomal subunit proteome > component psPSRP6 (1):
LOC8061815

Protein biosynthesis > organelle machinery > plastidial ribosome > large ribosomal subunit proteome > component psRPL4 (1):
LOC8078804

Protein biosynthesis > organelle machinery > plastidial ribosome > large ribosomal subunit proteome > component psRPL5 (1):
- LOC110431438 (50S ribosomal protein L5, chloroplastic)

Protein biosynthesis > organelle machinery > plastidial ribosome > large ribosomal subunit proteome > component psRPL6 (1):
- LOC8080817 (50S ribosomal protein L6, chloroplastic)

Protein biosynthesis > organelle machinery > plastidial ribosome > large ribosomal subunit proteome > component psRPL9 (1):
- LOC8056405 (50S ribosomal protein L9, chloroplastic)

Protein biosynthesis > organelle machinery > plastidial ribosome > large ribosomal subunit proteome > component psRPL10 or mtRPL10 (2):
- LOC8071244 (50S ribosomal protein L10, chloroplastic)
- LOC8084888 (50S ribosomal protein L10, chloroplastic)

Protein biosynthesis > organelle machinery > plastidial ribosome > large ribosomal subunit proteome > component psRPL11 (1):
- LOC8085722 (50S ribosomal protein L11)
